L-proline degradation into L-glutamate in Yimella lutea

Class: Amino-acid degradation. Proteins placed by automatic annotation (unreviewed entries).

Sub-pathway: L-glutamate from L-proline
Step 1 of 2: proline dehydrogenase (EC 1.5.5.2). Genes: FB459_0838 (A0A542EDL3)
  L-proline + a quinone = (S)-1-pyrroline-5-carboxylate + a quinol + H(+) [RHEA:23784]
Step 2 of 2: L-glutamate gamma-semialdehyde dehydrogenase (EC 1.2.1.88). Genes: FB459_2984 (A0A542EJB8)
  L-glutamate 5-semialdehyde + NAD(+) + H2O = L-glutamate + NADH + 2 H(+) [RHEA:30235]
